ABC transporters - Streptomyces broussonetiae
KEGG pathway sbro02010
Organism: Streptomyces broussonetiae (Prokaryotes > Bacteria > Actinomycetota > Streptomyces)
The steps and any description are KEGG's general ones. This genome's genes are matched to them by orthology.
Only part of this genome's gene assignments is listed here.
Class: Environmental Information Processing > Membrane transport

[Interactions and regulation (reference wiring, genes placed by orthology)]
Orthophosphate is linked to the complex of pstA + pstC (relation type not given).
Spermidine/Putrescine is linked to potA (relation type not given).
Thiamine is linked to GQF42_30895 [thiP] (relation type not given).
Molybdate is linked to the complex of modB + modA (relation type not given).
Maltose/Maltodextrin is linked to ugpC (relation type not given).
Betaine/Choline/L-Proline is linked to the complex of GQF42_26730 [proW]/GQF42_41145 [proW] + GQF42_41150 [proX] (relation type not given).
Betaine/Choline/L-Proline is linked to the complex of GQF42_32815 [opuBD] + GQF42_19080 [opuC] (relation type not given).
Galactose oligosaccharide/Cyclomaltodextrin/Maltodextrin is linked to ugpC (relation type not given).
Melibiose/Raffinose/Isomaltotriose is linked to the complex of ugpC + GQF42_02670 [msmG] (relation type not given).
Mannitol/D-Sorbitol is linked to ugpC (relation type not given).
Sucrose/Maltose/alpha,alpha-Trehalose is linked to the complex of GQF42_12525 [aglE]/GQF42_33390 [aglE] + ugpC (relation type not given).
Dipeptide/Heme/5-Aminolevulinate is linked to GQF42_36470 [dppC] (relation type not given).
N-Acetyl-D-glucosamine is linked to ngcE (relation type not given).
Cellobiose is linked to ugpC (relation type not given).
alpha-1,5-L-Arabinobiose/alpha-1,5-L-Arabinotriose/alpha-1,5-L-Arabinotetraose is linked to ugpC (relation type not given).
Chitobiose is linked to the complex of GQF42_32445 [dasB] + ugpC (relation type not given).
Phospholipid is linked to the complex of GQF42_36015 [mlaF] + GQF42_35990 [mlaD] (relation type not given).
Coelichelin/Fe-enterobactin is linked to GQF42_11705 [fepD] (relation type not given).
D-Glucose/D-Mannose is linked to ugpC (relation type not given).
D-Xylose is linked to GQF42_03760 [xylF]/GQF42_23810 [xylF] (relation type not given).
AI-2/D-Ribose/D-Xylose is linked to GQF42_17385 [rbsB]/GQF42_38635 [rbsB] (relation type not given).
Cobalt ion is linked to the complex of cbiQ + GQF42_19555 [cbiO] (relation type not given).
Nickel is linked to the complex of cbiQ + GQF42_19555 [cbiO] (relation type not given).
Biotin is linked to GQF42_16805 [bioY] (relation type not given).
D-Rhamnose is linked to the complex of GQF42_39055 [rhaT] + rhaS (relation type not given).
Biotin is linked to GQF42_16805 [bioY] (relation type not given).

[Genes]
GQF42_26730: ABC transporter permease subunit [K02001]
GQF42_41145: ABC transporter permease subunit [K02001]
GQF42_41150: glycine/betaine ABC transporter substrate-binding protein [K02002]
GQF42_19555: ATP-binding cassette domain-containing protein [K02006]
cbiQ (GQF42_19550): cobalt/nickel transport system permease protein [K02008]
modB (GQF42_09400): molybdate transport system permease protein [K02018]
modA (GQF42_09395): molybdate transport system substrate-binding protein [K02020]
pstC (GQF42_21640): phosphate transport system permease protein [K02037]
pstA (GQF42_21635): phosphate transport system permease protein [K02038]
GQF42_30895: ABC transporter permease subunit [K02063]
GQF42_36015: ATP-binding cassette domain-containing protein [K02065]
GQF42_35990: MCE family protein [K02067]
GQF42_16805: biotin transporter BioY [K03523]
GQF42_19080: ABC transporter substrate-binding protein [K05845]
GQF42_32815: ABC transporter permease subunit [K05846]
rbsD (GQF42_17395): D-ribose pyranase [K06726; EC 5.4.99.62]
ftsE (GQF42_18490): cell division transport system ATP-binding protein [K09812]
ugpC (GQF42_21115): multiple sugar transport system ATP-binding protein [K10112; EC 7.5.2.-]
GQF42_02670: ABC transporter permease subunit [K10119]
ngcE (GQF42_32515): N-acetylglucosamine transport system substrate-binding protein [K10200]
GQF42_12525: extracellular solute-binding protein [K10232]
GQF42_33390: extracellular solute-binding protein [K10232]
GQF42_17385: substrate-binding domain-containing protein [K10439]
GQF42_38635: substrate-binding domain-containing protein [K10439]
GQF42_03760: substrate-binding domain-containing protein [K10543]
GQF42_23810: substrate-binding domain-containing protein [K10543]
rhaS (GQF42_39070): rhamnose transport system substrate-binding protein [K10559]
GQF42_39055: ATP-binding cassette domain-containing protein [K10562; EC 7.5.2.-]
potA (GQF42_04320): spermidine/putrescine transport system ATP-binding protein [K11072; EC 7.6.2.11]
potA (GQF42_30990): spermidine/putrescine transport system ATP-binding protein [K11072; EC 7.6.2.11]
GQF42_36470: ABC transporter permease subunit [K12370]
GQF42_08255: ATP-binding cassette domain-containing protein [K16013]
cydD (GQF42_22565): ATP-binding cassette, subfamily C, bacterial CydCD [K16014]
GQF42_32445: ABC transporter permease subunit [K17330]
GQF42_11705: iron chelate uptake ABC transporter family permease subunit [K23186]
